# External stimuli response > pathogen > defense mechanisms > systemic acquired resistance (SAR)

Organism: Punica granatum
Source: MapMan bin assignment (PLAZA 5.0)

External stimuli response > pathogen > defense mechanisms > systemic acquired resistance (SAR) > regulatory protein (NPR1) (1):
PGR142G2080

External stimuli response > pathogen > defense mechanisms > systemic acquired resistance (SAR) > NPR1-interactive transcription factor (TGA) (3):
- PGR119G2427
- PGR142G0816
- PGR031G3265

External stimuli response > pathogen > defense mechanisms > systemic acquired resistance (SAR) > regulatory protein (SNI1) (1):
- PGR042G3042

External stimuli response > pathogen > defense mechanisms > systemic acquired resistance (SAR) > regulatory protein (CBP60/SARD) (23):
PGR031G1790 PGR042G0908 PGR044G1217 PGR102G1530 PGR102G0219 PGR119G0670 PGR044G0220 PGR119G1879 PGR044G1097 PGR102G0973 PGR142G1972 PGR042G0104 PGR119G1890 PGR083G0033 PGR142G0819 PGR042G1248 PGR042G2200 PGR083G2250 PGR119G1743 PGR031G3431 PGR119G2465 PGR083G1210 PGR031G2772

External stimuli response > pathogen > defense mechanisms > systemic acquired resistance (SAR) > pipecolic acid metabolism (5):
- PGR042G2241
- PGR044G1507
- PGR142G0449
- PGR142G3528
- PGR142G3674

Identifier: 26.9.3.1
Parent bin: External stimuli response > pathogen > defense mechanisms
Child terms with annotated genes: External stimuli response > pathogen > defense mechanisms > systemic acquired resistance (SAR) > regulatory protein (NPR1) (1); External stimuli response > pathogen > defense mechanisms > systemic acquired resistance (SAR) > NPR1-interactive transcription factor (TGA) (3); External stimuli response > pathogen > defense mechanisms > systemic acquired resistance (SAR) > regulatory protein (SNI1) (1); External stimuli response > pathogen > defense mechanisms > systemic acquired resistance (SAR) > regulatory protein (CBP60/SARD) (23); External stimuli response > pathogen > defense mechanisms > systemic acquired resistance (SAR) > pipecolic acid metabolism (5)
